Cell wall organisation > hemicellulose > arabinogalactan > modification
Spirodela polyrhiza, MapMan bin assignment (PLAZA 5.0)

Identifier: 21.2.5.2
Parent bin: Cell wall organisation > hemicellulose > arabinogalactan
Child terms with annotated genes: Cell wall organisation > hemicellulose > arabinogalactan > modification > beta-1,3-galactosidase (GH43) (1)

Cell wall organisation > hemicellulose > arabinogalactan > modification > beta-1,3-galactosidase (GH43) (1):
- Spipo24G0005600
